A KEGG organism pathway
Organism: Pygoscelis adeliae (Adelie penguin) (Eukaryotes > Animals > Birds > other Neoaves)
The steps and any description are KEGG's general ones. This genome's genes are matched to them by orthology.
Only part of this genome's gene assignments is listed here.

Interactions and regulation (reference wiring, genes placed by orthology)
CD80/CD86 activates CD28 by binding.
TNFSF13B activates TNFRSF13B, TNFRSF17 and TNFRSF13C by binding.
103923483 [MADCAM1] binds ITGA4.
CXCL12 binds CXCR4.
CD40LG activates CD40 by binding.
ICOSLG activates 103923704 [ICOS] by binding.
IL15 binds IL15RA.

Genes
CD40 (103921878): tumor necrosis factor receptor superfamily member 5 [K03160]
CD40LG (103923375): CD40 ligand [K03161]
CCR9 (103923016): C-C chemokine receptor type 9 [K04184]
CXCR4 (103912661): C-X-C chemokine receptor type 4 [K04189]
MAP3K14 (103921921): LOW QUALITY PROTEIN: mitogen-activated protein kinase kinase kinase 14 [K04466; EC 2.7.11.25]
IL15RA (103922822): interleukin-15 receptor subunit alpha [K05074]
TNFRSF13B (103918791): tumor necrosis factor receptor superfamily member 13B [K05150]
TNFRSF13C (103915814): tumor necrosis factor receptor superfamily member 13C [K05151]
TNFRSF17 (103917579): tumor necrosis factor receptor superfamily member 17 [K05153]
IL6 (103918452): interleukin-6 [K05405]
CD80 (103916852): T-lymphocyte activation antigen CD80 [K05412]
CD86 (103921199): T-lymphocyte activation antigen CD86 [K05413]
103915854: interleukin-5-like [K05428]
IL4 (103915856): interleukin-4 [K05430]
IL15 (103920895): interleukin-15 isoform X1 [K05433]
IL10 (103919782): interleukin-10 [K05443]
TNFSF13B (103924772): tumor necrosis factor ligand superfamily member 13B [K05476]
CCL28 (103917477): C-C motif chemokine 28 [K05513]
CD28 (103923718): T-cell-specific surface glycoprotein CD28 [K06470]
ITGA4 (103924599): integrin alpha-4 [K06483]
ICOSLG (103922507): ICOS ligand [K06710]
103923704: inducible T-cell costimulator-like [K06713]
103918743: HLA class II histocompatibility antigen, DR alpha chain-like [K06752]
103923483: mucosal vascular addressin cell adhesion molecule 1 [K06779]
CXCL12 (103913969): stromal cell-derived factor 1 [K10031]
AICDA (103915113): single-stranded DNA cytosine deaminase [K10989; EC 3.5.4.38]
PIGR (103919841): polymeric immunoglobulin receptor [K13073]

The pathway described above: Intestinal immune network for IgA production - Pygoscelis adeliae (Adelie penguin)
KEGG pathway padl04672
Class: Organismal Systems > Immune system

The intestine is the largest lymphoid tissue in the body. One striking feature of intestinal immunity is its ability to generate great amounts of noninflammatory immunoglobulin A (IgA) antibodies that serve as the first line of defense against microorganisms. The basic map of IgA production includes induction of mucosal B cells in the Peyer's patches, circulation through the bloodstream and homing to intestinal mucosa of IgA-commited plasma cells, and local antibody production for export across the intestinal membranes. Multiple cytokines, including TGF-{beta}, IL-10, IL-4, IL-5, and IL-6, are required to promote IgA class switching and terminal differentiation process of the B cells. Secreted IgA promotes immune exclusion by entrapping dietary antigens and microorganisms in the mucus and functions for neutralization of toxins and pathogenic microbes.
